Zfand5
Organism: Rattus norvegicus (translated from human by orthology)
Evidence: text mining, prediction, high-throughput screens or automatic expansion of pathway diagrams; not curated as such by hand
Identifier: B5DF11
Protein name: AN1-type zinc finger protein 5

Text-mined or predicted regulation:
- E2f4 regulates transcription of Zfand5 [HTRIdb, PAZAR, DoRothEA confidence D; PMID 17531812]
- Transcription factors without a cited paper, each regulates transcription of Zfand5: A0A0A0MY02, A6JL80, A6KIC0, Atf2, Bach2, Tgif2 [ReMap, DoRothEA confidence D]; A0A8I5ZMQ8, Esr1, Ets1, Fos, Foxa1, Gata2, Gata3, Hnf4a, Mitf, Tal1, Tfap2c [PAZAR, DoRothEA confidence D]; Nr3c1, Taf1 [ENCODE-proximal]; Pax6 [HOCOMOCO, ReMap, DoRothEA confidence C]; Zfp263 [ENCODE-proximal, PAZAR, DoRothEA confidence D]